Coenzyme A biosynthesis in Sphingomonas populi

Class: Cofactor biosynthesis. Proteins placed by automatic annotation (unreviewed entries).

Sub-pathway: CoA from (R)-pantothenate
Step 1 of 5: pantothenate kinase (EC 2.7.1.33). Genes: coaX (EWE75_08550, A0A4Q6Y4W0)
  (R)-pantothenate + ATP = (R)-4'-phosphopantothenate + ADP + H(+) [RHEA:16373]
Step 4 of 5: pantetheine-phosphate adenylyltransferase (EC 2.7.7.3). Genes: coaD (EWE75_10915, A0A4Q6XWL2)
  (R)-4'-phosphopantetheine + ATP + H(+) = 3'-dephospho-CoA + diphosphate [RHEA:19801]
Step 5 of 5: dephospho-CoA kinase (EC 2.7.1.24). Genes: coaE (EWE75_06590, A0A4Q6Y4R6)
  3'-dephospho-CoA + ATP = ADP + CoA + H(+) [RHEA:18245]
